AGER
Organism: Homo sapiens
Evidence: text mining, prediction, high-throughput screens or automatic expansion of pathway diagrams; not curated as such by hand
Identifier: Q15109
Protein name: Advanced glycation end product-specific receptor

Text-mined or predicted regulation:
1. SP1 (Transcription factor Sp1) induces transcription of AGER [ExTRI; PMID 10829018, 9812979]
2. CREB1 (Cyclic AMP-responsive element-binding protein 1) induces transcription of AGER [GEREDB; PMID 12167613]
3. EGR1 (Early growth response protein 1) induces transcription of AGER [ExTRI; PMID 18390831]
4. MYOG (Myogenin) induces transcription of AGER [ExTRI; PMID 22328527]
5. NKX2-1 (Homeobox protein Nkx-2.1) represses transcription of AGER [ExTRI, GEREDB; PMID 18390831]
6. PAX7 (Paired box protein Pax-7) induces transcription of AGER [ExTRI; PMID 22328527]
7. TTF1 (Transcription termination factor 1) induces transcription of AGER [ExTRI; PMID 18390831]
8. Transcription factors without a cited paper, each regulates transcription of AGER: CEBPA [PAZAR, DoRothEA confidence D]; CTCF, EP300, USF1 [ENCODE-distal]; E2F1 [RegNetwork, TRED, DoRothEA confidence D]; MAFF, MAFK, NRF1 [ENCODE-proximal]
9. Phosphorylation at Ser391 by HMGB1 [Sparser]